Organism: Aquilegia oxysepala
Source: MapMan bin assignment (PLAZA 5.0)

Genes assigned to this bin (1):
- Aqoxy5G02229

MapMan bin: Protein modification > targeting peptide maturation > endomembrane system > gamma secretase complex > component PEN2
Identifier: 18.11.1.5.3
Parent bin: Protein modification > targeting peptide maturation > endomembrane system > gamma secretase complex
